MapMan bin: Phytohormone action > auxin > biosynthesis > indole-3-acetamide (IAM) pathway > indole-3-acetamide hydrolase
Species: Eucalyptus grandis
Database: MapMan bin assignment (PLAZA 5.0)
Identifier: 11.2.1.2.1
Parent bin: Phytohormone action > auxin > biosynthesis > indole-3-acetamide (IAM) pathway

Genes assigned to this bin (2):
- Eucgr.B01996
- LOC104432336 (amidase 1)
